Isopentenyl diphosphate biosynthesis via DXP pathway in Methylobacterium oryzihabitans

Class: Isoprenoid biosynthesis. Proteins placed by automatic annotation (unreviewed entries).

Sub-pathway: isopentenyl diphosphate from 1-deoxy-D-xylulose 5-phosphate
Step 1 of 6: 1-deoxy-D-xylulose-5-phosphate reductoisomerase (EC 1.1.1.267). Genes: dxr (EOE48_14565, A0A3S2VNS3)
  2-C-methyl-D-erythritol 4-phosphate + NADP(+) = 1-deoxy-D-xylulose 5-phosphate + NADPH + H(+) [RHEA:13717]
Step 3 of 6: 4-(cytidine 5'-diphospho)-2-C-methyl-D-erythritol kinase (EC 2.7.1.148). Genes: ispE (EOE48_02215, A0A3S2YY10)
  4-CDP-2-C-methyl-D-erythritol + ATP = 4-CDP-2-C-methyl-D-erythritol 2-phosphate + ADP + H(+) [RHEA:18437]
Step 4 of 6: 2-C-methyl-D-erythritol 2,4-cyclodiphosphate synthase (EC 4.6.1.12); 2-C-methyl-D-erythritol 4-phosphate cytidylyltransferase (EC 2.7.7.60). Genes: ispDF (EOE48_22760, A0A3S2W647)
  4-CDP-2-C-methyl-D-erythritol 2-phosphate = 2-C-methyl-D-erythritol 2,4-cyclic diphosphate + CMP [RHEA:23864]
  2-C-methyl-D-erythritol 4-phosphate + CTP + H(+) = 4-CDP-2-C-methyl-D-erythritol + diphosphate [RHEA:13429]
Step 5 of 6: (E)-4-hydroxy-3-methylbut-2-enyl-diphosphate synthase (flavodoxin) (EC 1.17.7.3). Genes: ispG (EOE48_16125, A0A437P2V7)
  (2E)-4-hydroxy-3-methylbut-2-enyl diphosphate + oxidized [flavodoxin] + H2O + 2 H(+) = 2-C-methyl-D-erythritol 2,4-cyclic diphosphate + reduced [flavodoxin] [RHEA:43604]
Step 6 of 6: 4-hydroxy-3-methylbut-2-enyl diphosphate reductase (EC 1.17.7.4). Genes: ispH (EOE48_18325, A0A437P1A6)
  dimethylallyl diphosphate + 2 oxidized [2Fe-2S]-[ferredoxin] + H2O = (2E)-4-hydroxy-3-methylbut-2-enyl diphosphate + 2 reduced [2Fe-2S]-[ferredoxin] + 2 H(+) [RHEA:24825]
  isopentenyl diphosphate + 2 oxidized [2Fe-2S]-[ferredoxin] + H2O = (2E)-4-hydroxy-3-methylbut-2-enyl diphosphate + 2 reduced [2Fe-2S]-[ferredoxin] + 2 H(+) [RHEA:24488]
